Drug metabolism - other enzymes - Pyrgilauda ruficollis (rufous-necked snowfinch)
KEGG pathway pruf00983
Organism: Pyrgilauda ruficollis (rufous-necked snowfinch) (Eukaryotes > Animals > Birds > Passeriformes)
Projected from a reference pathway through KEGG orthologs, so not all of it need apply to this organism.
Class: Metabolism > Xenobiotics biodegradation and metabolism

## Reactions
* Capecitabine (JAN/USP/INN) => 5'-Deoxy-5-fluorocytidine. Capecitabine + H2O <=> 5'-Deoxy-5-fluorocytidine + 1-Pentanol + CO2 (R08220, EC 3.1.1.1). Catalysed by carboxylesterase 1: 121365955; carboxylesterase 2: CES2 (121351021).
* 5'-Deoxy-5-fluorocytidine => Doxifluridine (JP19/INN). 5'-Deoxy-5-fluorocytidine + H2O <=> 5'-Deoxy-5-fluorouridine + Ammonia (R08221, EC 3.5.4.5). Catalysed by cytidine deaminase: CDA (121351387); cytidine deaminase: CDADC1 (121353301).
* Doxifluridine (JP19/INN) => Fluorouracil (JP19/USP/INN). 5'-Deoxy-5-fluorouridine + Orthophosphate <=> 5-FU + 5-Deoxyribose-1-phosphate (R08222, EC 2.4.2.4). Catalysed by thymidine phosphorylase: TYMP (121355099), 121355100.
* Fluorouracil (JP19/USP/INN) => 5,6-Dihydro-5-fluorouracil. 5-FU + NADPH + H+ <=> 5,6-Dihydro-5-fluorouracil + NADP+ (R08226, EC 1.3.1.2). Catalysed by dihydropyrimidine dehydrogenase (NADP+): DPYD (121362166).
* 5,6-Dihydro-5-fluorouracil => alpha-Fluoro-beta-ureidopropionic acid. 5,6-Dihydro-5-fluorouracil + H2O <=> alpha-Fluoro-beta-ureidopropionic acid (R08227, EC 3.5.2.2). Catalysed by dihydropyrimidinase: DPYS (121355359).
* alpha-Fluoro-beta-ureidopropionic acid => alpha-Fluoro-beta-alanine. alpha-Fluoro-beta-ureidopropionic acid + H2O <=> alpha-Fluoro-beta-alanine + CO2 + Ammonia (R08228, EC 3.5.1.6). Catalysed by beta-ureidopropionase: UPB1 (121365104).
* Fluorouracil (JP19/USP/INN) <=> 5-Fluorouridine. 5-FU + alpha-D-Ribose 1-phosphate <=> 5-Fluorouridine + Orthophosphate (R08229, EC 2.4.2.3). Catalysed by uridine phosphorylase: UPP2 (121352787), UPP1 (121358069).
* 5-Fluorouridine => 5-Fluorouridine monophosphate. 5-Fluorouridine + ATP <=> 5-Fluorouridine monophosphate + ADP (R08232, EC 2.7.1.48). Catalysed by uridine kinase: UCKL1 (121348630), 121355669, UCK1 (121357579), UCK2 (121359759).
* 5-Fluorouridine monophosphate => 5-Fluorouridine diphosphate. ATP + 5-Fluorouridine monophosphate <=> ADP + 5-Fluorouridine diphosphate (R11891, EC 2.7.4.14). Catalysed by UMP-CMP kinase: CMPK1 (121362141).
* 5-Fluorouridine diphosphate => 5-Fluorodeoxyuridine diphosphate. 5-Fluorodeoxyuridine diphosphate + Thioredoxin disulfide + H2O <=> 5-Fluorouridine diphosphate + Thioredoxin (R11893, EC 1.17.4.1). Catalysed by ribonucleoside-diphosphate reductase subunit M1: RRM1 (121355131); ribonucleoside-diphosphate reductase subunit M2: RRM2B (121355453), RRM2 (121359151).
* 5-Fluorodeoxyuridine diphosphate => 5-Fluorodeoxyuridine triphosphate. ATP + 5-Fluorodeoxyuridine diphosphate <=> ADP + 5-Fluorodeoxyuridine triphosphate (R11895, EC 2.7.4.6). Catalysed by nucleoside-diphosphate kinase: 121350665, NME3 (121350667), NME7 (121351550), 121355072, 121363814, 121363890.
* 5-Fluorodeoxyuridine triphosphate => 5-Fluorodeoxyuridine monophosphate. 5-Fluorodeoxyuridine triphosphate + H2O <=> 5-Fluorodeoxyuridine monophosphate + Diphosphate (R11896, EC 3.6.1.23). Catalysed by dUTP diphosphatase: DUT (121354471).
* 5-Fluorodeoxyuridine monophosphate => 5-Fluorodeoxyuridine diphosphate. ATP + 5-Fluorodeoxyuridine monophosphate <=> ADP + 5-Fluorodeoxyuridine diphosphate (R11892, EC 2.7.4.14). Catalysed by UMP-CMP kinase: CMPK1.
* 5-Fluorouridine diphosphate => 5-Fluorouridine triphosphate. ATP + 5-Fluorouridine diphosphate <=> ADP + 5-Fluorouridine triphosphate (R11894, EC 2.7.4.6). Catalysed by nucleoside-diphosphate kinase: 121350665, NME3, NME7, 121355072, 121363814, 121363890.
* Fluorouracil (JP19/USP/INN) <=> Floxuridine (USP/INN). 5-FU + 2-Deoxy-D-ribose 1-phosphate <=> 5-Fluorodeoxyuridine + Orthophosphate (R08230, EC 2.4.2.4). Catalysed by thymidine phosphorylase: TYMP, 121355100.
* Floxuridine (USP/INN) => 5-Fluorodeoxyuridine monophosphate. 5-Fluorodeoxyuridine + ATP <=> 5-Fluorodeoxyuridine monophosphate + ADP (R08233, EC 2.7.1.21). Catalysed by thymidine kinase: TK2 (121351018), TK1 (121352795).
* Fluorouracil (JP19/USP/INN) => 5-Fluorouridine monophosphate. 5-FU + 5-Phospho-alpha-D-ribose 1-diphosphate <=> 5-Fluorouridine monophosphate + Diphosphate (R08231, EC 2.4.2.10). Catalysed by uridine monophosphate synthetase: UMPS (121356734).
* Mercaptopurine (INN) => 6-Thiourate. 6-Mercaptopurine + 2 H2O + 2 Oxygen <=> 6-Thiourate + 2 Hydrogen peroxide (R08235, EC 1.17.3.2). Catalysed by xanthine dehydrogenase/oxidase: XDH (121357042).
* Mercaptopurine (INN) => 6-Methylmercaptopurine. 6-Mercaptopurine + S-Adenosyl-L-methionine <=> 6-Methylmercaptopurine + S-Adenosyl-L-homocysteine (R08236, EC 2.1.1.67). Catalysed by thiopurine S-methyltransferase: TPMT (121357749).
* 6-Methylmercaptopurine => 6-Methylthiopurine 5'-monophosphate ribonucleotide. 6-Methylmercaptopurine + 5-Phospho-alpha-D-ribose 1-diphosphate <=> 6-Methylthiopurine 5'-monophosphate ribonucleotide + Diphosphate (R08238, EC 2.4.2.8). Catalysed by hypoxanthine phosphoribosyltransferase: 121354217, HPRT1 (121363149).
* Mercaptopurine (INN) => 6-Thioinosine-5'-monophosphate. 6-Mercaptopurine + 5-Phospho-alpha-D-ribose 1-diphosphate <=> 6-Thioinosine-5'-monophosphate + Diphosphate (R08237, EC 2.4.2.8). Catalysed by hypoxanthine phosphoribosyltransferase: 121354217, HPRT1.
* 6-Thioinosine-5'-monophosphate => 6-Methylthiopurine 5'-monophosphate ribonucleotide. 6-Thioinosine-5'-monophosphate + S-Adenosyl-L-methionine <=> 6-Methylthiopurine 5'-monophosphate ribonucleotide + S-Adenosyl-L-homocysteine (R08239, EC 2.1.1.67). Catalysed by thiopurine S-methyltransferase: TPMT.
* 6-Thioinosine-5'-monophosphate => 6-Thioxanthine 5'-monophosphate. 6-Thioinosine-5'-monophosphate + NAD+ + H2O <=> 6-Thioxanthine 5'-monophosphate + NADH + H+ (R08240, EC 1.1.1.205). Catalysed by IMP dehydrogenase: IMPDH2 (121350234), IMPDH1 (121355078).
* 6-Thioxanthine 5'-monophosphate => 6-Thioguanosine monophosphate. 6-Thioxanthine 5'-monophosphate + ATP + L-Glutamine + H2O <=> 6-Thioguanosine monophosphate + AMP + Diphosphate + L-Glutamate (R08244, EC 6.3.5.2). Catalysed by GMP synthase (glutamine-hydrolysing): GMPS (121353775).
* 6-Thioguanosine monophosphate => 6-Methylthioguanosine monophosphate. 6-Thioguanosine monophosphate + S-Adenosyl-L-methionine <=> 6-Methylthioguanosine monophosphate + S-Adenosyl-L-homocysteine (R08246, EC 2.1.1.67). Catalysed by thiopurine S-methyltransferase: TPMT.
* 6-Mercaptopurine ribonucleoside triphosphate => 6-Thioinosine-5'-monophosphate. 6-Mercaptopurine ribonucleoside triphosphate + H2O <=> 6-Thioinosine-5'-monophosphate + Diphosphate (R08243, EC 3.6.1.66). Catalysed by XTP/dITP diphosphohydrolase: ITPA (121359844).
* Tioguanine (INN) => 6-Thioguanosine monophosphate. Thioguanine + 5-Phospho-alpha-D-ribose 1-diphosphate <=> 6-Thioguanosine monophosphate + Diphosphate (R08245, EC 2.4.2.8). Catalysed by hypoxanthine phosphoribosyltransferase: 121354217, HPRT1.
* Isoniazid (JP19/USP/INN) => N-Acetylisoniazid. Acetyl-CoA + Isoniazid <=> CoA + N-Acetylisoniazid (R08248, EC 2.3.1.5). Catalysed by arylamine N-acetyltransferase: 121348889, 121348890, 121348891.
* N-Acetylisoniazid => Isonicotinic acid + Acetylhydrazine. N-Acetylisoniazid + H2O <=> Acetylhydrazine + Isonicotinic acid (R08249, EC 3.1.1.1). Catalysed by carboxylesterase 1: 121365955.
* Acetylhydrazine => N,N'-Diacetylhydrazine. Acetyl-CoA + Acetylhydrazine <=> CoA + N,N'-Diacetylhydrazine (R08250, EC 2.3.1.5). Catalysed by arylamine N-acetyltransferase: 121348889, 121348890, 121348891.
* Hydrazine => Acetylhydrazine. Acetyl-CoA + Hydrazine <=> CoA + Acetylhydrazine (R11902, EC 2.3.1.5). Catalysed by arylamine N-acetyltransferase: 121348889, 121348890, 121348891.
* Hepatotoxins => R-S-Glutathione. Hepatotoxins + Glutathione <=> R-S-Glutathione (R11905, EC 2.5.1.18). Catalysed by glutathione S-transferase: GSTO1 (121350301), 121358854, 121358857, 121358874, 121358915, MGST3 (121359762), MGST1 (121362749), 121365000, 121365016, 121365423, 121365457.
* Isoniazid (JP19/USP/INN) => Hydrazine + Isonicotinic acid. Isoniazid + H2O <=> Isonicotinic acid + Hydrazine (R08251, EC 3.1.1.1). Catalysed by carboxylesterase 1: 121365955.
* Irinotecan (INN) => SN-38. Irinotecan + H2O <=> SN-38 + 1,4'-Bipiperidine-1'-carboxylic acid (R08255, EC 3.1.1.1). Catalysed by carboxylesterase 1: 121365955; carboxylesterase 2: CES2.
* SN-38 => SN38 glucuronide. SN-38 + UDP-glucuronate <=> SN38 glucuronide + UDP (R08259, EC 2.4.1.17). Catalysed by glucuronosyltransferase: 121352642, 121352656, 121360229.
* SN38 glucuronide => SN-38. SN38 glucuronide + H2O <=> SN-38 + D-Glucuronate (R08260, EC 3.2.1.31). Catalysed by beta-glucuronidase: GUSB (121361619).
* NPC => SN-38. NPC + H2O <=> SN-38 + 4-Amino-1-piperidinecarboxylic acid (R08258, EC 3.1.1.1). Catalysed by carboxylesterase 1: 121365955; carboxylesterase 2: CES2.
* Isoniazid (JP19/USP/INN) => Isonicotinoyl radical. Isoniazid + Hydrogen peroxide <=> Isonicotinoyl radical + Diimine + 2 H2O (R11906, EC 1.11.2.2). Catalysed by myeloperoxidase: 121362958, EPX (121362959).

## Compounds on the reference map, across all species
NAD+; NADP+; R-S-Glutathione; 6-Mercaptopurine; 5-Fluorodeoxyuridine monophosphate; 6-Thioinosine-5'-monophosphate; Hydrazine; Fluoroacetate; Azathioprine; Isoniazid; Isonicotinic acid; Acetylhydrazine; N-Acetylisoniazid; Thioguanine; 5-FU; SN-38; SN38 glucuronide; 5-Fluorodeoxyuridine; Capecitabine; Tegafur; 5'-Deoxy-5-fluorouridine; Carmofur; APC; NPC; 6-Thiourate; 6-Methylmercaptopurine; 6-Methylthiopurine 5'-monophosphate ribonucleotide; 6-Mercaptopurine ribonucleoside 5'-diphosphate; 6-Mercaptopurine ribonucleoside triphosphate; 6-Thioxanthine 5'-monophosphate; 6-Thioguanosine monophosphate; 6-Methylthioguanosine monophosphate; 1-Methyl-4-nitroimidazole; N,N'-Diacetylhydrazine; Isonicotinylglycine; Isoniazid pyruvate; Isoniazid alpha-ketoglutaric acid; 5,6-Dihydro-5-fluorouracil; alpha-Fluoro-beta-ureidopropionic acid; alpha-Fluoro-beta-alanine; 5-Fluorouridine; 5-Fluorouridine monophosphate; 5'-Deoxy-5-fluorocytidine; Irinotecan; 5-Fluorouridine diphosphate; 5-Fluorouridine triphosphate; 5-Fluorodeoxyuridine diphosphate; 5-Fluorodeoxyuridine triphosphate; Isonicotinoyl radical; Hepatotoxins; Isonicotinoyl-NAD adduct; Isonicotinoyl-NADP adduct
